Nitrate reduction (denitrification) in Brucella abortus 2308

Class: Nitrogen metabolism. Proteins placed by automatic annotation (unreviewed entries).

Sub-pathway: dinitrogen from nitrate
Step 2 of 4: nitrite reductase (NO-forming) (EC 1.7.2.1). Genes: BAB2_0943 (Q2YJU8)
  nitric oxide + Fe(III)-[cytochrome c] + H2O = Fe(II)-[cytochrome c] + nitrite + 2 H(+) [RHEA:15233]
Step 4 of 4: nitrous-oxide reductase (EC 1.7.2.4). Genes: nosZ (BAB2_0928, Q2YJW2)
  N2 + 2 Fe(III)-[cytochrome c] + H2O = nitrous oxide + 2 Fe(II)-[cytochrome c] + 2 H(+) [RHEA:43108]
